Pathway: Peptidoglycan biosynthesis - Streptococcus macedonicus
KEGG pathway smn00550
Organism: Streptococcus macedonicus (Prokaryotes > Bacteria > Bacilli > Streptococcus)
Projected from a reference pathway through KEGG orthologs, so not all of it need apply to this organism.
Class: Metabolism > Glycan biosynthesis and metabolism

Peptidoglycan is a macromolecule made of long aminosugar strands cross-linked by short peptides. It forms the cell wall in bacteria surrounding the cytoplasmic membrane. The glycan strands are typically comprised of repeating N-acetylglucosamine (GlcNAc) and N-acetylmuramic acid (MurNAc) disaccharides. Each MurNAc is linked to a peptide of three to five amino acid residues. Disaccharide subunits are first assembled on the cytoplasmic side of the bacterial membrane on a polyisoprenoid anchor (lipid I and II). Polymerization of disaccharide subunits by transglycosylases and cross-linking of glycan strands by transpeptidases occur on the other side of the membrane. Bacterial cell wall biosynthesis inhibitors form a major class of antibiotics.

## Reactions
* UDP-N-acetyl-alpha-D-glucosamine => UDP-N-acetyl-3-(1-carboxyvinyl)-D-glucosamine. Phosphoenolpyruvate + UDP-N-acetyl-alpha-D-glucosamine <=> UDP-N-acetyl-3-(1-carboxyvinyl)-D-glucosamine + Orthophosphate (R00660, EC 2.5.1.7). Catalysed by UDP-N-acetylglucosamine 1-carboxyvinyltransferase: murA2 (SMA_0710), murA2 (SMA_0731).
* UDP-N-acetyl-3-(1-carboxyvinyl)-D-glucosamine => UDP-N-acetylmuramate. UDP-N-acetylmuramate + NAD+ <=> UDP-N-acetyl-3-(1-carboxyvinyl)-D-glucosamine + NADH + H+ (R03191, EC 1.3.1.98). Catalysed by UDP-N-acetylmuramate dehydrogenase: murB (SMA_1132).
* UDP-N-acetylmuramate => UDP-N-acetylmuramoyl-L-alanine. ATP + UDP-N-acetylmuramate + L-Alanine <=> ADP + Orthophosphate + UDP-N-acetylmuramoyl-L-alanine (R03193, EC 6.3.2.8). Catalysed by UDP-N-acetylmuramate--alanine ligase: murC (SMA_1734).
* UDP-N-acetylmuramoyl-L-alanine => UDP-N-acetylmuramoyl-L-alanyl-D-glutamate. ATP + UDP-N-acetylmuramoyl-L-alanine + D-Glutamate <=> ADP + Orthophosphate + UDP-N-acetylmuramoyl-L-alanyl-D-glutamate (R02783, EC 6.3.2.9). Catalysed by UDP-N-acetylmuramoylalanine--D-glutamate ligase: murD (SMA_0558).
* UDP-N-acetylmuramoyl-L-alanyl-D-glutamate => UDP-N-acetylmuramoyl-L-alanyl-gamma-D-glutamyl-L-lysine. ATP + UDP-N-acetylmuramoyl-L-alanyl-D-glutamate + L-Lysine <=> ADP + Orthophosphate + UDP-N-acetylmuramoyl-L-alanyl-gamma-D-glutamyl-L-lysine (R02786, EC 6.3.2.7). Catalysed by UDP-N-acetylmuramoyl-L-alanyl-D-glutamate-L-lysine ligase: murE (SMA_1676).
* UDP-N-acetylmuramoyl-L-alanyl-gamma-D-glutamyl-L-lysine + D-Alanyl-D-alanine => UDPMurNAc(oyl-L-Ala-D-gamma-Glu-L-Lys-D-Ala-D-Ala). ATP + UDP-N-acetylmuramoyl-L-alanyl-gamma-D-glutamyl-L-lysine + D-Alanyl-D-alanine <=> ADP + Orthophosphate + UDPMurNAc(oyl-L-Ala-D-gamma-Glu-L-Lys-D-Ala-D-Ala) (R04573, EC 6.3.2.10). Catalysed by UDP-N-acetylmuramoyl-tripeptide--D-alanyl-D-alanine ligase: murF (SMA_0613).
* UDPMurNAc(oyl-L-Ala-D-gamma-Glu-L-Lys-D-Ala-D-Ala) + di-trans,poly-cis-Undecaprenyl phosphate => MurAc(oyl-L-Ala-D-gamma-Glu-L-Lys-D-Ala-D-Ala)-diphospho-undecaprenol. UDPMurNAc(oyl-L-Ala-D-gamma-Glu-L-Lys-D-Ala-D-Ala) + di-trans,poly-cis-Undecaprenyl phosphate <=> UMP + MurAc(oyl-L-Ala-D-gamma-Glu-L-Lys-D-Ala-D-Ala)-diphospho-undecaprenol (R05629, EC 2.7.8.13). Catalysed by phospho-N-acetylmuramoyl-pentapeptide-transferase: mraY (SMA_0432).
* MurAc(oyl-L-Ala-D-gamma-Glu-L-Lys-D-Ala-D-Ala)-diphospho-undecaprenol => Undecaprenyl-diphospho-N-acetylmuramoyl-(N-acetylglucosamine)-L-alanyl-gamma-D-glutamyl-L-lysyl-D-alanyl-D-alanine. MurAc(oyl-L-Ala-D-gamma-Glu-L-Lys-D-Ala-D-Ala)-diphospho-undecaprenol + UDP-N-acetyl-alpha-D-glucosamine <=> Undecaprenyl-diphospho-N-acetylmuramoyl-(N-acetylglucosamine)-L-alanyl-gamma-D-glutamyl-L-lysyl-D-alanyl-D-alanine + UDP (R05662, EC 2.4.1.227). Catalysed by UDP-N-acetylglucosamine--N-acetylmuramyl-(pentapeptide) pyrophosphoryl-undecaprenol N-acetylglucosamine transferase: murG (SMA_0559).
* Undecaprenyl-diphospho-N-acetylmuramoyl-(N-acetylglucosamine)-L-alanyl-gamma-D-glutamyl-L-lysyl-D-alanyl-D-alanine => Undecaprenyl-diphospho-N-acetylmuramoyl-(N-acetylglucosamine)-L-alanyl-D-isoglutaminyl-L-lysyl-D-alanyl-D-alanine. ATP + Undecaprenyl-diphospho-N-acetylmuramoyl-(N-acetylglucosamine)-L-alanyl-gamma-D-glutamyl-L-lysyl-D-alanyl-D-alanine + Ammonia <=> ADP + Orthophosphate + Undecaprenyl-diphospho-N-acetylmuramoyl-(N-acetylglucosamine)-L-alanyl-D-isoglutaminyl-L-lysyl-D-alanyl-D-alanine (R05030, EC 6.3.5.13). Catalysed by lipid II isoglutaminyl synthase (glutamine-hydrolysing): SMA_1458; lipid II isoglutaminyl synthase (glutamine-hydrolysing): SMA_1457.
* Undecaprenyl-diphospho-N-acetylmuramoyl-(N-acetylglucosamine)-L-alanyl-gamma-D-glutamyl-L-lysyl-D-alanyl-D-alanine => Undecaprenyl-diphospho-N-acetylmuramoyl-(N-acetylglucosamine)-L-alanyl-gamma-D-glutamyl-L-lysyl-(L-alanyl)-D-alanyl-D-alanine. L-Alanyl-tRNA + Undecaprenyl-diphospho-N-acetylmuramoyl-(N-acetylglucosamine)-L-alanyl-gamma-D-glutamyl-L-lysyl-D-alanyl-D-alanine <=> tRNA(Ala) + Undecaprenyl-diphospho-N-acetylmuramoyl-(N-acetylglucosamine)-L-alanyl-gamma-D-glutamyl-L-lysyl-(L-alanyl)-D-alanyl-D-alanine (R08779, EC 2.3.2.10). Catalysed by serine/alanine adding enzyme: SMA_1515.
* Undecaprenyl-diphospho-N-acetylmuramoyl-(N-acetylglucosamine)-L-alanyl-gamma-D-glutamyl-L-lysyl-(L-alanyl)-D-alanyl-D-alanine => Undecaprenyl-diphospho-N-acetylmuramoyl-(N-acetylglucosamine)-L-alanyl-gamma-D-glutamyl-L-lysyl-(L-alanyl-L-alanyl)-D-alanyl-D-alanine. L-Alanyl-tRNA + Undecaprenyl-diphospho-N-acetylmuramoyl-(N-acetylglucosamine)-L-alanyl-gamma-D-glutamyl-L-lysyl-(L-alanyl)-D-alanyl-D-alanine <=> tRNA(Ala) + Undecaprenyl-diphospho-N-acetylmuramoyl-(N-acetylglucosamine)-L-alanyl-gamma-D-glutamyl-L-lysyl-(L-alanyl-L-alanyl)-D-alanyl-D-alanine (R08780, EC 2.3.2.-). Catalysed by alanine adding enzyme: SMA_1516, femB (SMA_1639).
* UDP-N-acetylmuramoyl-L-alanyl-gamma-D-glutamyl-meso-2,6-diaminopimelate + D-Alanyl-D-alanine => UDP-N-acetylmuramoyl-L-alanyl-D-glutamyl-6-carboxy-L-lysyl-D-alanyl-D-alanine. ATP + UDP-N-acetylmuramoyl-L-alanyl-gamma-D-glutamyl-meso-2,6-diaminopimelate + D-Alanyl-D-alanine <=> ADP + Orthophosphate + UDP-N-acetylmuramoyl-L-alanyl-D-glutamyl-6-carboxy-L-lysyl-D-alanyl-D-alanine (R04617, EC 6.3.2.10). Catalysed by UDP-N-acetylmuramoyl-tripeptide--D-alanyl-D-alanine ligase: murF.
* UDP-N-acetylmuramoyl-L-alanyl-D-glutamyl-6-carboxy-L-lysyl-D-alanyl-D-alanine + di-trans,poly-cis-Undecaprenyl phosphate => Undecaprenyl-diphospho-N-acetylmuramoyl-L-alanyl-D-glutamyl-meso-2,6-diaminopimeloyl-D-alanyl-D-alanine. UDP-N-acetylmuramoyl-L-alanyl-D-glutamyl-6-carboxy-L-lysyl-D-alanyl-D-alanine + di-trans,poly-cis-Undecaprenyl phosphate <=> UMP + Undecaprenyl-diphospho-N-acetylmuramoyl-L-alanyl-D-glutamyl-meso-2,6-diaminopimeloyl-D-alanyl-D-alanine (R05630, EC 2.7.8.13). Catalysed by phospho-N-acetylmuramoyl-pentapeptide-transferase: mraY.
* Undecaprenyl-diphospho-N-acetylmuramoyl-L-alanyl-D-glutamyl-meso-2,6-diaminopimeloyl-D-alanyl-D-alanine => Undecaprenyl-diphospho-N-acetylmuramoyl-(N-acetylglucosamine)-L-alanyl-D-glutamyl-meso-2,6-diaminopimeloyl-D-alanyl-D-alanine. Undecaprenyl-diphospho-N-acetylmuramoyl-L-alanyl-D-glutamyl-meso-2,6-diaminopimeloyl-D-alanyl-D-alanine + UDP-N-acetyl-alpha-D-glucosamine <=> Undecaprenyl-diphospho-N-acetylmuramoyl-(N-acetylglucosamine)-L-alanyl-D-glutamyl-meso-2,6-diaminopimeloyl-D-alanyl-D-alanine + UDP (R05032, EC 2.4.1.227). Catalysed by UDP-N-acetylglucosamine--N-acetylmuramyl-(pentapeptide) pyrophosphoryl-undecaprenol N-acetylglucosamine transferase: murG.
* UDP-N-acetyl-3-(1-carboxyvinyl)-D-glucosamine => UDP-N-acetylmuramate. UDP-N-acetylmuramate + NADP+ <=> UDP-N-acetyl-3-(1-carboxyvinyl)-D-glucosamine + NADPH + H+ (R03192, EC 1.3.1.98). Catalysed by UDP-N-acetylmuramate dehydrogenase: murB.
* D-Alanine <=> D-Alanyl-D-alanine. ATP + 2 D-Alanine <=> ADP + Orthophosphate + D-Alanyl-D-alanine (R01150, EC 6.3.2.4). Catalysed by D-alanine-D-alanine ligase: ddl (SMA_0611).
* di-trans,poly-cis-Undecaprenol => di-trans,poly-cis-Undecaprenyl phosphate. ATP + di-trans,poly-cis-Undecaprenol <=> ADP + di-trans,poly-cis-Undecaprenyl phosphate (R05626, EC 2.7.1.66). Catalysed by undecaprenol kinase: dgkA (SMA_1610).
* trans,trans-Farnesyl diphosphate => di-trans,poly-cis-Undecaprenyl diphosphate. trans,trans-Farnesyl diphosphate + 8 Isopentenyl diphosphate <=> di-trans,poly-cis-Undecaprenyl diphosphate + 8 Diphosphate (R06447, EC 2.5.1.31). Catalysed by undecaprenyl diphosphate synthase: uppS (SMA_0228).
* di-trans,poly-cis-Undecaprenyl diphosphate => di-trans,poly-cis-Undecaprenyl phosphate. di-trans,poly-cis-Undecaprenyl diphosphate + H2O <=> di-trans,poly-cis-Undecaprenyl phosphate + Orthophosphate (R05627, EC 3.6.1.27). Catalysed by undecaprenyl-diphosphatase: uppP (SMA_0344).

## Other genes on the map
* ponA (SMA_0443): Multimodular transpeptidase-transglycosylase/Penicillin-binding protein 1A/1B (PBP1) [K05366; EC 2.4.99.28, 3.4.16.4]
* pbpF (SMA_0146): Multimodular transpeptidase-transglycosylase [K12555; EC 2.4.99.28, 3.4.16.4]
* ftsW (SMA_1524): Cell division protein FtsW [K03588; EC 2.4.99.28]
* SMA_1482: Cell division protein FtsW [K05837; EC 2.4.99.28]
* dacA (SMA_0352): D-alanyl-D-alanine carboxypeptidase [K07258; EC 3.4.16.4]
* vanYB (SMA_0279): D-alanyl-D-alanine carboxypeptidase [K07260; EC 3.4.17.14]
* pbpF (SMA_0088): Multimodular transpeptidase-transglycosylase [K03693]
* SMA_0609: Cell division protein FtsI [Peptidoglycan synthetase] [K00687]
* pbpX (SMA_0431): Cell division protein FtsI [Peptidoglycan synthetase] [K12556]
